protein > synthesis > ribosomal protein > eukaryotic > 60S subunit > L26
Physcomitrium patens, MapMan bin assignment (MapMan 3, cosmoss V1.6)

Identifier: 29.2.1.2.2.26
Parent bin: protein > synthesis > ribosomal protein > eukaryotic > 60S subunit

Genes assigned to this bin (6):
Pp1s159_155V6.1, Pp1s30_298V6.1, Pp1s120_90V6.1, Pp1s13_138V6.1, Pp1s59_51V6.1, Pp1s69_191V6.1
